MapMan bin: RNA biosynthesis > transcriptional regulation > WRKY transcription factor activity > WRKY-regulatory transcriptional co-factor (VQ)
Species: Lactuca sativa
Database: MapMan bin assignment (PLAZA 5.0)
Identifier: 15.5.22.2
Parent bin: RNA biosynthesis > transcriptional regulation > WRKY transcription factor activity

Genes assigned to this bin (8):
- Lsat_1_v5_gn_3_26840
- Lsat_1_v5_gn_4_53920
- Lsat_1_v5_gn_6_104380
- Lsat_1_v5_gn_6_65520
- Lsat_1_v5_gn_7_104141
- Lsat_1_v5_gn_7_21680
- Lsat_1_v5_gn_9_5320
- Lsat_1_v5_gn_9_97440
